Organism: Solanum lycopersicum
Source: MapMan bin assignment (PLAZA 5.0)

Component mtRPS2 (1):
LOC101263844

Component mtRPS13 or psRPS13 (2):
- Solyc00g500351.1
- LOC101260136 (30S ribosomal protein S13)

Component mtRPS14 (1):
Solyc04g079380.1

Component mtRPS15 (1):
Solyc08g006840.3

Component mtRPS16 (1):
- rps16

Component mtRPS17 (1):
- LOC101256066 (uncharacterized LOC101256066)

Component mtRPS18 (2):
- LOC101260982 (uncharacterized LOC101260982)
- Solyc01g058530.4

Component mtRPS19 (5):
- Solyc00g500245.1
- Solyc00g500273.1
- Solyc05g045760.1
- Solyc05g045820.1
- Solyc12g035810.1

Component mtRPS21 or psRPS21 (2):
- LOC101245346 (small ribosomal subunit protein bS21c)
- LOC101248838 (small ribosomal subunit protein bS21c)

Component mtRPS3 (5):
- Solyc00g500274.1
- Solyc00g500309.1
- Solyc00g500117.1
- Solyc00g500245.1
- Solyc00g500100.1

Component mtRPS4 (2):
Solyc00g021640.2, Solyc11g030940.3

Component mtRPS5 (1):
- LOC101251434 (uncharacterized LOC101251434)

Component mtRPS6 (2):
- LOC101251184 (small ribosomal subunit protein bS6m)
- LOC101252347 (uncharacterized LOC101252347)

Component mtRPS9 (1):
LOC101256335

Component mtRPS10 (1):
Solyc11g063600.3

Component mtRPS11 (1):
Solyc08g075720.3

MapMan bin: Protein biosynthesis > organelle machinery > mitochondrial ribosome > small ribosomal subunit proteome
Identifier: 17.7.1.2
Parent bin: Protein biosynthesis > organelle machinery > mitochondrial ribosome
Child terms with annotated genes: Protein biosynthesis > organelle machinery > mitochondrial ribosome > small ribosomal subunit proteome > component mtRPS2 (1); Protein biosynthesis > organelle machinery > mitochondrial ribosome > small ribosomal subunit proteome > component mtRPS13 or psRPS13 (2); Protein biosynthesis > organelle machinery > mitochondrial ribosome > small ribosomal subunit proteome > component mtRPS14 (1); Protein biosynthesis > organelle machinery > mitochondrial ribosome > small ribosomal subunit proteome > component mtRPS15 (1); Protein biosynthesis > organelle machinery > mitochondrial ribosome > small ribosomal subunit proteome > component mtRPS16 (1); Protein biosynthesis > organelle machinery > mitochondrial ribosome > small ribosomal subunit proteome > component mtRPS17 (1); Protein biosynthesis > organelle machinery > mitochondrial ribosome > small ribosomal subunit proteome > component mtRPS18 (2); Protein biosynthesis > organelle machinery > mitochondrial ribosome > small ribosomal subunit proteome > component mtRPS19 (5); Protein biosynthesis > organelle machinery > mitochondrial ribosome > small ribosomal subunit proteome > component mtRPS21 or psRPS21 (2); Protein biosynthesis > organelle machinery > mitochondrial ribosome > small ribosomal subunit proteome > component mtRPS3 (5); Protein biosynthesis > organelle machinery > mitochondrial ribosome > small ribosomal subunit proteome > component mtRPS4 (2); Protein biosynthesis > organelle machinery > mitochondrial ribosome > small ribosomal subunit proteome > component mtRPS5 (1); Protein biosynthesis > organelle machinery > mitochondrial ribosome > small ribosomal subunit proteome > component mtRPS6 (2); Protein biosynthesis > organelle machinery > mitochondrial ribosome > small ribosomal subunit proteome > component mtRPS9 (1); Protein biosynthesis > organelle machinery > mitochondrial ribosome > small ribosomal subunit proteome > component mtRPS10 (1); Protein biosynthesis > organelle machinery > mitochondrial ribosome > small ribosomal subunit proteome > component mtRPS11 (1)
